Regulon: AA31G00850 targets
Species: Aethionema arabicum
Database: PlantRegMap
Method: promoter scan with the factor's binding motif, no further support

Genes with the motif in their promoter (452):
AA57G00136 AA38G00050 AA273G00001 AA1108G00001 AA39G00268 AA37G00041 AA87G00249 AA8G00091 AA19G00376 AA9G00124 AA26G00831 AA57G00456 AA31G00708 AA1G00001 AA39G00281 AA61G00321 AA6G00001 AA61G00202 AA2G00148 AA40G00001 AA53G01046 AA61G00214 AA32G00443 AA23G00029 AA39G00758
AA21G00471 AA53G00415 AA858G00004 AA193G00008 AA53G00858 AA19G00378 AA26G00697 AA279G00003 AA29G00231 AA30G00350 AA43G00117 AA53G01138 AA9G00029 AA14G00020 AA5G00030 AA53G00363 AA131G00074 AA37G00037 AA95G00007 AA1G00122 AA53G01045 AA38G00014 AA57G00046 AA534G00001 AA61G00576
AA62G00061 AA21G00133 AA312G00009 AA44G00333 AA57G00415 AA168G00034 AA77G00030 AA61G00331 AA18G00167 AA102G00052 AA39G00720 AA54G00317 AA44G00696 AA53G00689 AA6G00032 AA39G00574 AA96G00094 AA1006G00001 AA39G00055 AA65G00184 AA31G00046 AA56G00059 AA19G00379 AA30G00072 AA14G00070
AA54G00163 AA19G00087 AA102G00333 AA26G00411 AA57G00130 AA61G00436 AA26G00024 AA68G00023 AA48G00034 AA69G00007 AA40G00483 AA19G00374 AA79G00030 AA44G00316 AA60G00275 AA114G00011 AA123G00163 AA39G00582 AA37G00040 AA40G00407 AA8G00062 AA3G00084 AA25G00142 AA26G00825 AA44G00202
AA32G00006 AA102G00212 AA87G00017 AA44G00318 AA19G00380 AA57G00218 AA39G00058 AA13G00135 AA31G00098 AA2G00023 AA39G00106 AA31G00204 AA19G00321 AA2G00001 AA93G00077 AA44G00221 AA14G00084 AA54G00190 AA621G00002 AA31G00120 AA46G00217 AA53G00667 AA44G00238 AA21G00410 AA123G00124
AA33G00215 AA3G00010 AA53G01405 AA4G00032 AA1172G00001 AA87G00078 AA26G00316 AA26G00677 AA40G00406 AA5G00152 AA53G00531 AA63G00008 AA15G00195 AA11G00057 AA31G00097 AA13G00011 AA44G00072 AA19G00330 AA20G00070 AA102G00158 AA303G00003 AA57G00345 AA61G00243 AA205G00004 AA30G00212
AA50G00033 AA57G00089 AA60G00144 AA21G00023 AA231G00015 AA31G00088 AA179G00003 AA57G00223 AA157G00011 AA2G00220 AA8G00145 AA32G01227 AA40G00394 AA40G00345 AA238G00001 AA53G00413 AA31G00604 AA6G00218 AA5G00270 AA8G00312 AA1G00049 AA228G00006 AA57G00060 AA19G00375 AA93G00012
AA246G00007 AA32G00453 AA26G00211 AA29G00320 AA54G00293 AA33G00061 AA6G00135 AA26G00709 AA2236G00001 AA4G00296 AA133G00003 AA53G00839 AA57G00233 AA47G00007 AA311G00007 AA61G00188 AA26G00412 AA549G00004 AA288G00005 AA39G00182 AA102G00155 AA592G00001 AA31G00539 AA19G00473 AA31G00471
AA356G00004 AA5G00286 AA2G00036 AA17G00111 AA32G00653 AA2G00132 AA44G00214 AA102G00208 AA44G00618 AA25G00084 AA12G00113 AA34G00026 AA24G00031 AA16G00125 AA39G00419 AA27G00041 AA32G00512 AA211G00003 AA901G00002 AA31G00354 AA10G00368 AA8G00224 AA6G00112 AA53G00055 AA78G00004
AA240G00005 AA57G00509 AA53G01321 AA39G00054 AA26G00667 AA44G00370 AA39G00386 AA26G00568 AA1G00149 AA11G00062 AA65G00186 AA65G00162 AA78G00005 AA6G00228 AA53G01389 AA8G00153 AA620G00001 AA40G00309 AA26G00514 AA54G00165 AA347G00002 AA60G00283 AA1976G00001 AA61G00246 AA32G00240
AA61G00329 AA87G00324 AA87G00270 AA87G00169 AA5G00006 AA13G00149 AA31G00538 AA39G00218 AA53G00601 AA53G01404 AA12G00179 AA53G00859 AA160G00005 AA26G00602 AA34G00029 AA54G00166 AA39G00083 AA29G00268 AA31G00729 AA59G00004 AA39G00341 AA87G00199 AA75G00007 AA55G00061 AA78G00011
AA110G00003 AA81G00055 AA26G00684 AA33G00148 AA102G00210 AA45G00036 AA21G00176 AA78G00016 AA61G00107 AA26G00244 AA37G00139 AA2G00223 AA240G00002 AA96G00073 AA15G00092 AA39G00123 AA53G00723 AA12G00222 AA10G00248 AA15G00295 AA19G00190 AA34G00009 AA34G00030 AA13G00024 AA44G00478
AA1G00057 AA34G00027 AA26G00517 AA30G00138 AA65G00183 AA32G00355 AA53G00423 AA19G00381 AA15G00032 AA53G01325 AA57G00291 AA169G00002 AA57G00514 AA3G00009 AA87G00364 AA93G00195 AA304G00006 AA31G00652 AA19G00123 AA2G00070 AA60G00113 AA19G00325 AA420G00008 AA60G00212 AA39G00573
AA6G00074 AA1016G00002 AA31G00550 AA43G00123 AA40G00657 AA40G00339 AA43G00112 AA44G00036 AA60G00025 AA123G00149 AA60G00030 AA27G00037 AA133G00014 AA65G00344 AA92G00013 AA203G00004 AA47G00008 AA154G00014 AA57G00252 AA15G00079 AA36G00022 AA503G00002 AA105G00014 AA54G00164 AA753G00001
AA22G00092 AA139G00003 AA40G00669 AA39G00112 AA123G00130 AA21G00120 AA17G00107 AA40G00037 AA21G00356 AA60G00271 AA57G00389 AA26G00249 AA30G00073 AA18G00054 AA34G00028 AA1G00127 AA306G00002 AA65G00149 AA25G00054 AA26G00724 AA10G00004 AA30G00057 AA90G00007 AA44G00429 AA18G00072
AA102G00267 AA32G00747 AA10G00016 AA57G00327 AA39G00757 AA296G00005 AA54G00195 AA131G00018 AA30G00373 AA245G00011 AA11G00109 AA33G00008 AA1G00044 AA53G00693 AA39G00252 AA5G00055 AA26G00710 AA32G00923 AA53G00478 AA19G00377 AA15G00173 AA3G00095 AA2G00190 AA5G00110 AA1G00160
AA15G00021 AA99G00011 AA21G00401 AA32G00711 AA111G00001 AA37G00120 AA21G00217 AA44G00304 AA31G00428 AA131G00032 AA65G00254 AA54G00275 AA65G00014 AA16G00133 AA10G00181 AA56G00014 AA26G00382 AA19G00120 AA68G00022 AA44G00313 AA439G00002 AA26G00383 AA33G00001 AA40G00050 AA50G00054
AA53G01115 AA30G00235 AA32G01112 AA96G00004 AA9G00098 AA33G00338 AA35G00056 AA57G00125 AA93G00113 AA15G00194 AA60G00259 AA42G00050 AA30G00177 AA8G00060 AA56G00047 AA38G00043 AA60G00220 AA8G00170 AA21G00211 AA164G00004 AA3G00250 AA22G00091 AA13G00031 AA77G00008 AA118G00028
AA3G00057 AA44G00549
